A KEGG organism pathway
Organism: Marinimicrobium sp. C6131 (Prokaryotes > Bacteria > other Gammaproteobacteria > Marinimicrobium)
The steps and any description are KEGG's general ones. This genome's genes are matched to them by orthology.

Reactions
  1D-myo-Inositol 3-phosphate => myo-Inositol. 1D-myo-Inositol 3-phosphate + H2O <=> myo-Inositol + Orthophosphate (R01187, EC 3.1.3.25). Catalysed by myo-inositol-1(or 4)-monophosphatase: OOT55_03400.
  Inositol 1-phosphate => myo-Inositol. Inositol 1-phosphate + H2O <=> myo-Inositol + Orthophosphate (R01185, EC 3.1.3.25). Catalysed by myo-inositol-1(or 4)-monophosphatase: OOT55_03400.
  Glycerone phosphate => D-Glyceraldehyde 3-phosphate. D-Glyceraldehyde 3-phosphate <=> Glycerone phosphate (R01015, EC 5.3.1.1). Catalysed by triosephosphate isomerase (TIM): tpiA (OOT55_00270), tpiA (OOT55_02520).
  myo-Inositol 4-phosphate => myo-Inositol. myo-Inositol 4-phosphate + H2O <=> myo-Inositol + Orthophosphate (R01186, EC 3.1.3.25). Catalysed by myo-inositol-1(or 4)-monophosphatase: OOT55_03400.

This pathway is Inositol phosphate metabolism - Marinimicrobium sp. C6131.
KEGG pathway mke00562
Class: Metabolism > Carbohydrate metabolism
